A KEGG organism pathway
Organism: Streptomyces poriferorum (Prokaryotes > Bacteria > Actinomycetota > Streptomyces)
Projected from a reference pathway through KEGG orthologs, so not all of it need apply to this organism.

Reaction sequence 1
1. D-Galactose <=> alpha-D-Galactose (R10619, EC 5.1.3.3). Catalysed by aldose 1-epimerase: P8A21_03355, P8A21_11865, P8A21_18440, P8A21_36645, P8A21_38345.
2. alpha-D-Galactose => alpha-D-Galactose 1-phosphate. ATP + alpha-D-Galactose <=> ADP + alpha-D-Galactose 1-phosphate (R01092, EC 2.7.1.6). Catalysed by galactokinase: galK (P8A21_15565).
3. alpha-D-Galactose 1-phosphate + UDP-glucose <=> UDP-alpha-D-galactose + D-Glucose 1-phosphate. UDP-glucose + alpha-D-Galactose 1-phosphate <=> D-Glucose 1-phosphate + UDP-alpha-D-galactose (R00955, EC 2.7.7.12). Catalysed by UDPglucose--hexose-1-phosphate uridylyltransferase: galT (P8A21_15575).
4. UDP-alpha-D-galactose <=> UDP-glucose. UDP-glucose <=> UDP-alpha-D-galactose (R00291, EC 5.1.3.2). Catalysed by UDP-glucose 4-epimerase: galE (P8A21_12525), galE (P8A21_15570), P8A21_17420, galE (P8A21_35300), galE (P8A21_37030).

Further reactions
* D-Galactonate => 2-Dehydro-3-deoxy-D-galactonate. D-Galactonate <=> 2-Dehydro-3-deoxy-D-galactonate + H2O (R03033, EC 4.2.1.6). Catalysed by galactonate dehydratase: P8A21_06230, P8A21_30350, P8A21_34285.
* D-Tagatose 6-phosphate <=> D-Tagatose 1,6-bisphosphate. D-Tagatose 6-phosphate + ATP <=> D-Tagatose 1,6-bisphosphate + ADP (R03236, EC 2.7.1.11). Catalysed by ATP-dependent phosphofructokinase / diphosphate-dependent phosphofructokinase: P8A21_04610, P8A21_10165, P8A21_27735.
* Lactose => alpha-D-Glucose + D-Galactose. Lactose + H2O <=> alpha-D-Glucose + D-Galactose (R01678, EC 3.2.1.23). Catalysed by beta-galactosidase: P8A21_00690, P8A21_07600.
* alpha-D-Glucose <=> alpha-D-Glucose 6-phosphate. ATP + alpha-D-Glucose <=> ADP + alpha-D-Glucose 6-phosphate (R01786, EC 2.7.1.2). Catalysed by glucokinase: P8A21_03220, P8A21_10200, P8A21_18185, P8A21_21960, P8A21_31795, P8A21_32680.
* Galactan => D-Galactose. Galactan + H2O <=> D-Galactose + Galactan (R01105, EC 3.2.1.23). Catalysed by beta-galactosidase: P8A21_00690, P8A21_07600; beta-galactosidase: P8A21_08740, P8A21_09585, P8A21_33295, P8A21_34645, P8A21_35915.
* alpha-D-Galactosyl-(1->3)-1D-myo-inositol <=> D-Galactose + myo-Inositol. alpha-D-Galactosyl-(1->3)-1D-myo-inositol + H2O <=> myo-Inositol + D-Galactose (R01194, EC 3.2.1.22). Catalysed by alpha-galactosidase: P8A21_03215, P8A21_37585.
* Raffinose => Sucrose. Raffinose + H2O <=> D-Galactose + Sucrose (R01103, EC 3.2.1.22). Catalysed by alpha-galactosidase: P8A21_03215, P8A21_37585.
* Sucrose => D-Glucose + D-Fructose. Sucrose + H2O <=> D-Fructose + D-Glucose (R00801, EC 3.2.1.10, 3.2.1.20, 3.2.1.26). Catalysed by oligo-1,6-glucosidase: P8A21_40555; alpha-glucosidase: P8A21_01705, P8A21_05835, P8A21_10685; beta-fructofuranosidase: P8A21_30975, P8A21_30980.
* Raffinose => Melibiose. Raffinose + H2O <=> Melibiose + D-Fructose (R02410, EC 3.2.1.26). Catalysed by beta-fructofuranosidase: P8A21_30975, P8A21_30980.
* Melibiose => D-Galactose + D-Glucose. Melibiose + H2O <=> D-Galactose + D-Glucose (R01101, EC 3.2.1.22). Catalysed by alpha-galactosidase: P8A21_03215, P8A21_37585.
* Stachyose => D-Galactose + Raffinose. Stachyose + H2O <=> Raffinose + D-Galactose (R03634, EC 3.2.1.22). Catalysed by alpha-galactosidase: P8A21_03215, P8A21_37585.
* Stachyose => D-Gal alpha 1->6D-Gal alpha 1->6D-Glucose. Stachyose + H2O <=> D-Gal alpha 1->6D-Gal alpha 1->6D-Glucose + D-Fructose (R03635, EC 3.2.1.26). Catalysed by beta-fructofuranosidase: P8A21_30975, P8A21_30980.
* D-Gal alpha 1->6D-Gal alpha 1->6D-Glucose => Melibiose + D-Galactose. D-Gal alpha 1->6D-Gal alpha 1->6D-Glucose + H2O <=> D-Galactose + Melibiose (R05549, EC 3.2.1.22). Catalysed by alpha-galactosidase: P8A21_03215, P8A21_37585.
* D-Glucose 1-phosphate <=> UDP-glucose. UTP + D-Glucose 1-phosphate <=> Diphosphate + UDP-glucose (R00289, EC 2.7.7.9). Catalysed by UTP--glucose-1-phosphate uridylyltransferase: galU (P8A21_12570), galU (P8A21_15955), P8A21_36995.
* D-Glucose 1-phosphate <=> alpha-D-Glucose 6-phosphate (R00959, EC 5.4.2.2). Catalysed by phosphoglucomutase: pgm (P8A21_01750).
* 3-beta-D-Galactosyl-sn-glycerol <=> Glycerol + D-Galactose. 3-beta-D-Galactosyl-sn-glycerol + H2O <=> D-Galactose + Glycerol (R01104, EC 3.2.1.22). Catalysed by alpha-galactosidase: P8A21_03215, P8A21_37585.
* Epimelibiose <=> D-Mannose + D-Galactose. Epimelibiose + H2O <=> D-Mannose + D-Galactose (R01329, EC 3.2.1.22). Catalysed by alpha-galactosidase: P8A21_03215, P8A21_37585.
* Melibiitol <=> D-Sorbitol + D-Galactose. Melibiitol + H2O <=> D-Sorbitol + D-Galactose (R02926, EC 3.2.1.22). Catalysed by alpha-galactosidase: P8A21_03215, P8A21_37585.

The pathway described above: Galactose metabolism - Streptomyces poriferorum
KEGG pathway spof00052
Class: Metabolism > Carbohydrate metabolism

Modules complete in this genome
* Galactose degradation, Leloir pathway, galactose => alpha-D-glucose-1P (M00632)
* UDP-Gal biosynthesis, Gal => UDP-Gal (M00554)
